L-isoleucine biosynthesis in Actinokineospora iranica

Class: Amino-acid biosynthesis. Proteins placed by automatic annotation (unreviewed entries).

Sub-pathway: 2-oxobutanoate from L-threonine
Step 1 of 1: threonine ammonia-lyase (EC 4.3.1.19). Genes: ilvA (SAMN05216174_105259, A0A1G6QFT8)
  L-threonine = 2-oxobutanoate + NH4(+) [RHEA:22108]

Sub-pathway: 2-oxobutanoate from pyruvate
Step 1 of 3: (R)-citramalate synthase (EC 2.3.3.21). Genes: SAMN05216174_103198 (A0A1G6N4X2)
  pyruvate + acetyl-CoA + H2O = (3R)-citramalate + CoA + H(+) [RHEA:19045]

Sub-pathway: L-isoleucine from 2-oxobutanoate
Step 1 of 4: acetolactate synthase (EC 2.2.1.6). Genes: SAMN05216174_103189 (A0A1G6N5L4), SAMN05216174_103190 (A0A1G6N6E9)
  2 pyruvate + H(+) = (2S)-2-acetolactate + CO2 [RHEA:25249]
Step 2 of 4: ketol-acid reductoisomerase (NADP(+)) (EC 1.1.1.86); ketol-acid reductoisomerase [NAD(P)(+)] (EC 1.1.1.383). Genes: ilvC (SAMN05216174_103191, A0A1G6N4I8)
  (2R)-2,3-dihydroxy-3-methylbutanoate + NADP(+) = (2S)-2-acetolactate + NADPH + H(+) [RHEA:22068]
  (2R,3R)-2,3-dihydroxy-3-methylpentanoate + NADP(+) = (S)-2-ethyl-2-hydroxy-3-oxobutanoate + NADPH + H(+) [RHEA:13493]
Step 3 of 4: dihydroxy-acid dehydratase (EC 4.2.1.9). Genes: ilvD (SAMN05216174_103187, A0A1G6N4A8)
  (2R,3R)-2,3-dihydroxy-3-methylpentanoate = (S)-3-methyl-2-oxopentanoate + H2O [RHEA:27694]
  (2R)-2,3-dihydroxy-3-methylbutanoate = 3-methyl-2-oxobutanoate + H2O [RHEA:24809]
Step 4 of 4: branched-chain-amino-acid transaminase (EC 2.6.1.42). Genes: SAMN05216174_10383 (A0A1G6MXG8), SAMN05216174_1255 (A0A1G6Z1R4)
  L-isoleucine + 2-oxoglutarate = (S)-3-methyl-2-oxopentanoate + L-glutamate [RHEA:24801]
  L-valine + 2-oxoglutarate = 3-methyl-2-oxobutanoate + L-glutamate [RHEA:24813]
  L-leucine + 2-oxoglutarate = 4-methyl-2-oxopentanoate + L-glutamate [RHEA:18321]
